MapMan bin: Vesicle trafficking > retrograde trafficking > Retromer-mediated protein recycling > SNX regulatory complex > component SNX2
Species: Manihot esculenta
Database: MapMan bin assignment (MapMan store resource 540)
Identifier: 22.2.4.2.2
Parent bin: Vesicle trafficking > retrograde trafficking > Retromer-mediated protein recycling > SNX regulatory complex

Genes assigned to this bin (2):
- LOC110609218 (sorting nexin 2A)
- manes.s079200
